Organism: Mus musculus (translated from human by orthology)
Evidence: text mining, prediction, high-throughput screens or automatic expansion of pathway diagrams; not curated as such by hand

Text-mined or predicted regulation:
- E2f1 (Transcription factor E2F1) regulates transcription of [this gene product] [PAZAR, DoRothEA confidence D; PMID 21310950]
- Gata2 (Endothelial transcription factor GATA-2) regulates transcription of [this gene product] [PAZAR, DoRothEA confidence D; PMID 21808000]
- Transcription factors without a cited paper, each regulates transcription of [this gene product]: Adnp, Zc3h8 [ReMap, DoRothEA confidence D]; Cebpa, Ctcf, Egr1, Fos, Gata3, Hnf4a, Stat1, Znf263 [PAZAR, DoRothEA confidence D]

Target: Htr1d
Identifier: Q61224
Protein name: 5-hydroxytryptamine receptor 1D